Pyruvate fermentation in Aliirhizobium smilacinae

Class: Fermentation. Proteins placed by automatic annotation (unreviewed entries).

Sub-pathway: formate from pyruvate
Step 1 of 1: formate C-acetyltransferase (EC 2.3.1.54). Genes: pflB (FHP24_22305, A0A5C4XCQ2)
  formate + acetyl-CoA = pyruvate + CoA [RHEA:11844]
